Organism: Arenimonas fontis. Proteins placed by automatic annotation (unreviewed entries).

Sub-pathway: S-adenosylmethioninamine from S-adenosyl-L-methionine
Step 1 of 1: adenosylmethionine decarboxylase (EC 4.1.1.50). Genes: speD (F0415_07110, A0A5B2ZAZ5)
  S-adenosyl-L-methionine + H(+) = S-adenosyl 3-(methylsulfanyl)propylamine + CO2 [RHEA:15981]

Pathway: S-adenosylmethioninamine biosynthesis (amine and polyamine biosynthesis) in Arenimonas fontis.
